Menaquinone biosynthesis in Pseudogulbenkiania NH8B

Genome GCF_000283535.1 (Betaproteobacteria); 5 of 12 orthologous groups present.

- MenH, 2-succinyl-6-hydroxy-2,4-cyclohexadiene-1-carboxylate synthase (COG0596; EC 4.2.99.20): NH8B_RS00670 (WP_014085596.1, 254 aa), NH8B_RS06670 (WP_014086592.1, 265 aa), NH8B_RS07480 (WP_008953802.1, 262 aa), NH8B_RS08405 (WP_014086900.1, 270 aa), NH8B_RS12065 (WP_014087560.1, 259 aa), NH8B_RS12315 (WP_014087608.1, 285 aa), NH8B_RS13445 (WP_014087786.1, 269 aa), NH8B_RS15465 (WP_014088105.1, 291 aa), NH8B_RS18980 (WP_014088694.1, 313 aa)
- MenE/FadK, O-succinylbenzoic acid-CoA ligase (COG0318; EC 6.2.1.26): NH8B_RS02335 (WP_014085838.1, 472 aa), NH8B_RS09685 (WP_014087156.1, 547 aa), NH8B_RS10430 (WP_014087253.1, 546 aa), NH8B_RS10930 (WP_014087347.1, 934 aa), NH8B_RS13835 (WP_014087855.1, 559 aa), NH8B_RS14240 (WP_014087921.1, 562 aa)
- FadM, 1,4-dihydroxy-2-naphthoyl-CoA hydrolase (COG0824; EC 3.1.2.28): NH8B_RS00170 (WP_014085509.1, 165 aa), NH8B_RS01410 (WP_014085721.1, 148 aa), NH8B_RS07055 (WP_014086660.1, 141 aa), NH8B_RS11255 (WP_008952811.1, 148 aa), NH8B_RS19145 (WP_008955899.1, 131 aa)
- Add, 6-amino-6-deoxyfutalosine deaminase (COG1816; EC 3.5.4.40): NH8B_RS14720 (WP_014088005.1, 342 aa)
- MtnN, Futalosine hydrolase (COG0775; EC 3.2.2.26): NH8B_RS00265 (WP_014085526.1, 203 aa), NH8B_RS11840 (WP_014087515.1, 497 aa)
Not found in this genome: MenF (COG1169), MenD (COG1165), MenC (COG1441), MenB (COG0447), MenA (COG1575), MqnA (COG1427), MqnD (COG2107)
